Organism: Thiohalobacter thiocyanaticus. Proteins placed by automatic annotation (unreviewed entries).

Sub-pathway: precorrin-2 from uroporphyrinogen III
Step 1 of 1: uroporphyrinogen-III C-methyltransferase (EC 2.1.1.107); precorrin-2 dehydrogenase (EC 1.3.1.76); sirohydrochlorin ferrochelatase (EC 4.99.1.4). Genes: cysG (FOKN1_1967, A0A1Z4VRT6)
  uroporphyrinogen III + 2 S-adenosyl-L-methionine = precorrin-2 + 2 S-adenosyl-L-homocysteine + H(+) [RHEA:32459]
  precorrin-2 + NAD(+) = sirohydrochlorin + NADH + 2 H(+) [RHEA:15613]
  siroheme + 2 H(+) = sirohydrochlorin + Fe(2+) [RHEA:24360]
Step 1 of 1: uroporphyrinogen-III C-methyltransferase (EC 2.1.1.107); sirohydrochlorin ferrochelatase (EC 4.99.1.4); precorrin-2 dehydrogenase (EC 1.3.1.76). Genes: cobA (D6C00_14475, A0A426QE01)
  uroporphyrinogen III + 2 S-adenosyl-L-methionine = precorrin-2 + 2 S-adenosyl-L-homocysteine + H(+) [RHEA:32459]
  siroheme + 2 H(+) = sirohydrochlorin + Fe(2+) [RHEA:24360]
  precorrin-2 + NAD(+) = sirohydrochlorin + NADH + 2 H(+) [RHEA:15613]

Not placed at a step:
Other members. Genes: FOKN1_0460 (A0A1Z4VNQ7), cobA (D6C00_07150, A0A426QJ21)

Pathway: siroheme biosynthesis (porphyrin-containing compound metabolism) in Thiohalobacter thiocyanaticus.
